# Protein export - Aquirufa antheringensis
KEGG pathway aanh03060
Organism: Aquirufa antheringensis (Prokaryotes > Bacteria > Bacteroidota > Aquirufa)
The steps and any description are KEGG's general ones. This genome's genes are matched to them by orthology.
Class: Genetic Information Processing > Folding, sorting and degradation

The protein export is the active transport of proteins from the cytoplasm to the exterior of the cell, or to the periplasmic compartment in Gram-negative bacteria. The sec dependent pathway is the general protein export system that transports newly synthesized proteins into or across the cell membrane. The translocation channel is formed from a conserved trimeric membrane protein complex, called the Sec61/SecY complex. The twin-arginine translocation (Tat) pathway is another protein transport system that transports folded proteins in bacteria, archaea, and chloroplasts. Many Tat systems comprise three functionally different membrane proteins, TatA, TatB, and TatC, but TatA and TatE seem to have overlapping functions, with TatA having by far the more important role.

Genes:
- secY (G9X63_06190): preprotein translocase subunit SecY [K03076]
- secE (G9X63_01045): preprotein translocase subunit SecE [K03073]
- secG (G9X63_10455): preprotein translocase subunit SecG [K03075]
- G9X63_02760: protein translocase subunit SecDF [K12257]
- yajC (G9X63_08310): preprotein translocase subunit YajC [K03210]
- secA (G9X63_03315): preprotein translocase subunit SecA [K03070; EC 7.4.2.8]
- ffh (G9X63_01875): signal recognition particle protein [K03106; EC 3.6.5.4]
- ftsY (G9X63_06685): signal recognition particle-docking protein FtsY [K03110]
- tatA (G9X63_10950): twin-arginine translocase TatA/TatE family subunit [K03116]
- tatC (G9X63_01365): twin-arginine translocase subunit TatC [K03118]
- G9X63_03365: lipoprotein signal peptidase [K03101; EC 3.4.23.36]
